One subsystem of EMBL GEMs Corynebacterium phocae M408 89 1, a genome-scale metabolic model of Corynebacterium phocae M408 89 1: 9 reactions and 9 genes.
The model file names no subsystems; reactions are grouped by the subsystem or pathway that their identifiers have in BiGG, VMH, KEGG or MetaCyc, so a group may be only a fragment of its pathway.

reaction | equation | compartment | EC | gene rule | PMID
Oxoglutarate dehydrogenase (dihydrolipoamide S-succinyltransferase) | CoA + S Succinyldihydrolipoamide -> Succinyl-CoA + Dihydrolipoamide | cytosol | 2.3.1.61 | WP_075733430.1 | -
Fumarase | Fumarate + H2O <-> L-Malate | cytosol | 4.2.1.2 | WP_075734777.1 | -
Malate dehydrogenase | L-Malate + NAD+ <-> H+ + NADH + Oxaloacetate | cytosol | 1.1.1.37 | WP_075733157.1 | -
Citrate synthase | Acetyl-CoA + H2O + Oxaloacetate -> Citrate + CoA + H+ | cytosol | 2.3.3.3 | WP_075735145.1 or WP_075735367.1 | -
Aconitase | Citrate <-> Isocitrate | cytosol | 4.2.1.3 | WP_075734052.1 | -
Isocitrate dehydrogenase (NADP) | Isocitrate + NADP+ <-> 2-Oxoglutarate + CO2 + NADPH | cytosol | 1.1.1.42 | WP_075735397.1 | -
2 oxoglutarate decarboxylase | 2-Oxoglutarate + H+ -> CO2 + Succinic semialdehyde | cytosol | 4.1.1.71 | WP_075734691.1 | -
Malate dehydrogenase (ubiquinone 8 as acceptor) | L-Malate + Ubiquinone-8 -> Oxaloacetate + Ubiquinol-8 | cytosol | - | WP_075733682.1 | -
Malate dehydrogenase (menaquinone 8 as acceptor) | L-Malate + Menaquinone 8 -> Menaquinol 8 + Oxaloacetate | cytosol | - | WP_075733682.1 | -

Genes: WP_075734052.1, WP_075733430.1, WP_075735145.1, WP_075735367.1, WP_075734777.1, WP_075735397.1, WP_075733157.1, WP_075733682.1, WP_075734691.1

Subsystem: Citric Acid Cycle